Isopentenyl diphosphate biosynthesis via DXP pathway in Pseudomonas floridensis

Class: Isoprenoid biosynthesis. Proteins placed by automatic annotation (unreviewed entries).

Sub-pathway: isopentenyl diphosphate from 1-deoxy-D-xylulose 5-phosphate
Step 1 of 6: 1-deoxy-D-xylulose-5-phosphate reductoisomerase (EC 1.1.1.267). Genes: dxr (BZK31_13605, A0A1X0N757)
  2-C-methyl-D-erythritol 4-phosphate + NADP(+) = 1-deoxy-D-xylulose 5-phosphate + NADPH + H(+) [RHEA:13717]
Step 2 of 6: 2-C-methyl-D-erythritol 4-phosphate cytidylyltransferase (EC 2.7.7.60). Genes: ispD (BZK31_22695, A0A1X0N0G1)
  2-C-methyl-D-erythritol 4-phosphate + CTP + H(+) = 4-CDP-2-C-methyl-D-erythritol + diphosphate [RHEA:13429]
Step 3 of 6: 4-(cytidine 5'-diphospho)-2-C-methyl-D-erythritol kinase (EC 2.7.1.148). Genes: ispE (BZK31_22340, A0A1X0N287)
  4-CDP-2-C-methyl-D-erythritol + ATP = 4-CDP-2-C-methyl-D-erythritol 2-phosphate + ADP + H(+) [RHEA:18437]
Step 4 of 6: 2-C-methyl-D-erythritol 2,4-cyclodiphosphate synthase (EC 4.6.1.12). Genes: ispF (BZK31_22715, A0A1X0N0L7)
  4-CDP-2-C-methyl-D-erythritol 2-phosphate = 2-C-methyl-D-erythritol 2,4-cyclic diphosphate + CMP [RHEA:23864]
Step 5 of 6: (E)-4-hydroxy-3-methylbut-2-enyl-diphosphate synthase (flavodoxin) (EC 1.17.7.3). Genes: ispG (BZK31_11895, A0A1X0N6P9)
  (2E)-4-hydroxy-3-methylbut-2-enyl diphosphate + oxidized [flavodoxin] + H2O + 2 H(+) = 2-C-methyl-D-erythritol 2,4-cyclic diphosphate + reduced [flavodoxin] [RHEA:43604]
Step 6 of 6: 4-hydroxy-3-methylbut-2-enyl diphosphate reductase (EC 1.17.7.4). Genes: ispH (BZK31_03040, A0A1X0NBF2)
  isopentenyl diphosphate + 2 oxidized [2Fe-2S]-[ferredoxin] + H2O = (2E)-4-hydroxy-3-methylbut-2-enyl diphosphate + 2 reduced [2Fe-2S]-[ferredoxin] + 2 H(+) [RHEA:24488]
  dimethylallyl diphosphate + 2 oxidized [2Fe-2S]-[ferredoxin] + H2O = (2E)-4-hydroxy-3-methylbut-2-enyl diphosphate + 2 reduced [2Fe-2S]-[ferredoxin] + 2 H(+) [RHEA:24825]
